A KEGG organism pathway
Organism: Xanthomonas rydalmerensis (Prokaryotes > Bacteria > other Gammaproteobacteria > Xanthomonas)
Genes are placed on KEGG's reference pathway by orthology. The organism may not use every step.
Only part of this genome's gene assignments is listed here.

Reactions:
  4-Chlorocatechol => 3-Chloro-cis,cis-muconate. 4-Chlorocatechol + Oxygen <=> 3-Chloro-cis,cis-muconate (R04258, EC 1.13.11.1). Catalysed by catechol 1,2-dioxygenase: catA (QN244_18700).
  Tetrachlorocatechol => Tetrachloro-cis,cis-muconate. Tetrachlorocatechol + Oxygen <=> Tetrachloro-cis,cis-muconate (R09134, EC 1.13.11.1). Catalysed by catechol 1,2-dioxygenase: catA.

The pathway described above: Chlorocyclohexane and chlorobenzene degradation - Xanthomonas rydalmerensis
KEGG pathway xry00361
Class: Metabolism > Xenobiotics biodegradation and metabolism
